Prephenate biosynthesis in Halospina denitrificans

Class: Metabolic intermediate biosynthesis. Proteins placed by automatic annotation (unreviewed entries).

Sub-pathway: prephenate from chorismate
Step 1 of 1: chorismate mutase (EC 5.4.99.5); prephenate dehydratase (EC 4.2.1.51). Genes: DES49_0842 (A0A4R7JY87)
  chorismate = prephenate [RHEA:13897]
  prephenate + H(+) = 3-phenylpyruvate + CO2 + H2O [RHEA:21648]
